# Cell wall organisation > pectin > homogalacturonan > modification and degradation > pectin methylesterase

Organism: Triticum aestivum
Source: MapMan bin assignment (PLAZA 5.0)

Genes assigned to this bin (115):
LOC123067016, LOC123053364, LOC123053297, TraesCS2D03G1167300, TraesCS2D03G0729600, LOC123041485, LOC123181346, LOC123058392, LOC123160868, LOC123054238, LOC123054982, LOC123065460, LOC123159520, LOC123115815, LOC123149993, LOC123045516, LOC123051576, LOC123079412, LOC123040715, LOC123065308, LOC123184654, LOC123140703, LOC123093090, LOC123058241, LOC123125814,
LOC123048853, LOC123062279, LOC123128666, LOC123040709, LOC123168525, LOC123107996, LOC123157567, LOC123040710, LOC123184693, LOC123040837, LOC123093241, LOC123190124, LOC123128720, LOC123138926, LOC123189271, TraesCS4A03G0836100, LOC123129495, TraesCS3D03G0390400, LOC123098502, LOC123071039, LOC123119747, LOC123145849, LOC123096823, LOC123128667, TraesCS2D03G0254000,
LOC123081870, LOC123124823, LOC123117278, LOC123049467, LOC123051517, LOC123116199, LOC123119383, LOC123048771, LOC123185569, LOC123052130, LOC123184854, LOC123108079, LOC123074560, LOC123040836, LOC123170029, LOC123145802, LOC123110361, LOC123166948, LOC123048768, TraesCS2B03G0337500, LOC123107071, TraesCS2D03G0254500, LOC123040711, LOC123138722, LOC123187506,
LOC123181764, LOC123184855, LOC123124357, LOC123165570, LOC123056567, TraesCS2A03G1212100, LOC123076431, LOC123102557, LOC123182672, LOC123094899, TraesCS2B03G1383600, LOC123048770, LOC123187990, LOC123134748, LOC123040714, TraesCS2D03G0290800, LOC123082047, LOC123145798, LOC123097716, LOC123040716, LOC123048767, LOC123084851, LOC123040524, LOC123149412, LOC123134342,
LOC123147599, LOC123179729, LOC123102195, LOC123082311, LOC123059673, LOC123043716, LOC123048619, LOC123044251, LOC123150371, LOC123046389, LOC123051443, LOC123063560, LOC123048910, LOC123172602, LOC123075943

Identifier: 21.3.1.2.1
Parent bin: Cell wall organisation > pectin > homogalacturonan > modification and degradation
